Monobactam biosynthesis - Acinetobacter indicus
KEGG pathway aid00261
Organism: Acinetobacter indicus (Prokaryotes > Bacteria > other Gammaproteobacteria > Acinetobacter)
The steps and any description are KEGG's general ones. This genome's genes are matched to them by orthology.
Class: Metabolism > Biosynthesis of other secondary metabolites

Monobactams are beta-lactam antibiotics containing a monocyclic beta-lactam nucleus, which is structurally different from penicillin and cephalosporin core structures with another fused ring. This diagram shows biosynthesis of nocardicin A, a naturally occurring monobactam, via the pentapeptide formed by condensation of L-4-hydroxyphenylglycine (L-pHPG), L-arginine and L-serine. Other naturally occurring monobactams are also shown but the biosynthetic pathway is not yet fully characterized. Sulfazecin and other 3-aminomonobactamic acid derivatives are derived from serine or threonine, and tabtoxinine-beta-lactam is a phytotoxin. Aztreonam, a synthetic monobactam originally isolated as SQ 26,180 from Chromobacterium violaceum, is the first clinically used monobactam.

Reactions
L-Aspartate => 4-Phospho-L-aspartate. ATP + L-Aspartate <=> ADP + 4-Phospho-L-aspartate (R00480, EC 2.7.2.4). Catalysed by aspartate kinase: CTZ23_09410.
Sulfate => Adenylyl sulfate. ATP + Sulfate <=> Diphosphate + Adenylyl sulfate (R00529, EC 2.7.7.4). Catalysed by sulfate adenylyltransferase subunit 1: cysN (CTZ23_04375); sulfate adenylyltransferase subunit 2: cysD (CTZ23_04370).
Pyruvate + L-Aspartate 4-semialdehyde => (2S,4S)-4-Hydroxy-2,3,4,5-tetrahydrodipicolinate. L-Aspartate 4-semialdehyde + Pyruvate <=> (2S,4S)-4-Hydroxy-2,3,4,5-tetrahydrodipicolinate + H2O (R10147, EC 4.3.3.7). Catalysed by 4-hydroxy-tetrahydrodipicolinate synthase: CTZ23_00315.
(2S,4S)-4-Hydroxy-2,3,4,5-tetrahydrodipicolinate => 2,3,4,5-Tetrahydrodipicolinate. 2,3,4,5-Tetrahydrodipicolinate + NAD+ + H2O <=> (2S,4S)-4-Hydroxy-2,3,4,5-tetrahydrodipicolinate + NADH + H+ (R04198, EC 1.17.1.8). Catalysed by 4-hydroxy-tetrahydrodipicolinate reductase: CTZ23_14970.
(2S,4S)-4-Hydroxy-2,3,4,5-tetrahydrodipicolinate => 2,3,4,5-Tetrahydrodipicolinate. 2,3,4,5-Tetrahydrodipicolinate + NADP+ + H2O <=> (2S,4S)-4-Hydroxy-2,3,4,5-tetrahydrodipicolinate + NADPH + H+ (R04199, EC 1.17.1.8). Catalysed by 4-hydroxy-tetrahydrodipicolinate reductase: CTZ23_14970.
(S)-4-Hydroxymandelate => 4-Hydroxyphenylglyoxylate. (S)-4-Hydroxymandelate + Oxygen <=> 4-Hydroxyphenylglyoxylate + Hydrogen peroxide (R06633, EC 1.1.3.46). Catalysed by 4-hydroxymandelate oxidase: CTZ23_02310.

Other genes on the map
asd (CTZ23_13145): aspartate-semialdehyde dehydrogenase [K00133; EC 1.2.1.11]
